Biotin biosynthesis in Nitrosomonas eutropha C91

Class: Cofactor biosynthesis. Proteins placed by automatic annotation (unreviewed entries).

Sub-pathway: 7,8-diaminononanoate from 8-amino-7-oxononanoate (SAM route)
Step 1 of 1: adenosylmethionine--8-amino-7-oxononanoate transaminase (EC 2.6.1.62). Genes: bioA (Neut_0208, Q0AJH7)
  (8S)-8-amino-7-oxononanoate + S-adenosyl-L-methionine = S-adenosyl-4-methylsulfanyl-2-oxobutanoate + (7R,8S)-7,8-diammoniononanoate [RHEA:16861]

Sub-pathway: biotin from 7,8-diaminononanoate
Step 1 of 2: dethiobiotin synthase (EC 6.3.3.3). Genes: bioD (Neut_2134, Q0AE76)
  (7R,8S)-7,8-diammoniononanoate + CO2 + ATP = (4R,5S)-dethiobiotin + ADP + phosphate + 3 H(+) [RHEA:15805]

Not placed at a step:
Member: malonyl-[acyl-carrier protein] O-methyltransferase (EC 2.1.1.197). Genes: bioC (Neut_2135, Q0AE75)
  malonyl-[ACP] + S-adenosyl-L-methionine = malonyl-[ACP] methyl ester + S-adenosyl-L-homocysteine [RHEA:17105]
Member: pimeloyl-[acyl-carrier protein] methyl ester esterase (EC 3.1.1.85). Genes: bioH (Neut_2136, Q0AE74)
  6-carboxyhexanoyl-[ACP] methyl ester + H2O = 6-carboxyhexanoyl-[ACP] + methanol + H(+) [RHEA:42700]
